# Protein modification > phosphorylation > TKL protein kinase superfamily > LRR-VI protein kinase families

Organism: Oryza sativa Kitaake
Source: MapMan bin assignment (PLAZA 5.0)

Protein modification > phosphorylation > TKL protein kinase superfamily > LRR-VI protein kinase families > protein kinase (LRR-VI-1) (4):
OsKitaake03g370300, OsKitaake06g200600, OsKitaake07g045200, OsKitaake11g112200

Protein modification > phosphorylation > TKL protein kinase superfamily > LRR-VI protein kinase families > protein kinase (LRR-VI-2) (10):
- OsKitaake01g075600
- OsKitaake01g276800
- OsKitaake03g142600
- OsKitaake04g207700
- OsKitaake04g314300
- OsKitaake05g128300
- OsKitaake05g194200
- OsKitaake05g261000
- OsKitaake07g283700
- OsKitaake12g004300

Identifier: 18.4.1.6
Parent bin: Protein modification > phosphorylation > TKL protein kinase superfamily
Child terms with annotated genes: Protein modification > phosphorylation > TKL protein kinase superfamily > LRR-VI protein kinase families > protein kinase (LRR-VI-1) (4); Protein modification > phosphorylation > TKL protein kinase superfamily > LRR-VI protein kinase families > protein kinase (LRR-VI-2) (10)
